Cell division > cell cycle organisation > chromatin condensation > condensin I/II complex > component CAP-C/SMC4
Chenopodium quinoa, MapMan bin assignment (MapMan store resource 546)

Identifier: 13.2.2.1.1
Parent bin: Cell division > cell cycle organisation > chromatin condensation > condensin I/II complex

Genes assigned to this bin (3):
- aur62029891-ra
- aur62034416-ra
- aur62039793-ra
